(S)-allantoin degradation in Mycolicibacterium poriferae

Class: Nitrogen metabolism. Proteins placed by automatic annotation (unreviewed entries).

Sub-pathway: (S)-ureidoglycolate from allantoate (aminidohydrolase route)
Step 1 of 1: allantoicase (EC 3.5.3.4). Genes: alc (MPOR_00340, A0A6N4V4V1)
  allantoate + H2O = (S)-ureidoglycolate + urea [RHEA:11016]
